Organism: Mus musculus (translated from human by orthology)
Evidence: text mining, prediction, high-throughput screens or automatic expansion of pathway diagrams; not curated as such by hand

Text-mined or predicted regulation:
Transcription factors without a cited paper, each regulates transcription of [this gene product]: Brf2 [ReMap, DoRothEA confidence D]; Prdm14, Tal1 [PAZAR, DoRothEA confidence D]

Target: Or52b2
Identifier: Q8VGW5